L-valine biosynthesis in Propioniciclava sinopodophylli

Class: Amino-acid biosynthesis. Proteins placed by automatic annotation (unreviewed entries).

Sub-pathway: L-valine from pyruvate
Step 1 of 4: acetolactate synthase (EC 2.2.1.6). Genes: ET989_14115 (A0A4Q9KAN5), ilvN (ET989_14120, A0A4Q9KAZ8)
  2 pyruvate + H(+) = (2S)-2-acetolactate + CO2 [RHEA:25249]
Step 2 of 4: ketol-acid reductoisomerase (NADP(+)) (EC 1.1.1.86); ketol-acid reductoisomerase [NAD(P)(+)] (EC 1.1.1.383). Genes: ilvC (ET989_14125, A0A4Q9KBF6)
  (2R)-2,3-dihydroxy-3-methylbutanoate + NADP(+) = (2S)-2-acetolactate + NADPH + H(+) [RHEA:22068]
  (2R,3R)-2,3-dihydroxy-3-methylpentanoate + NADP(+) = (S)-2-ethyl-2-hydroxy-3-oxobutanoate + NADPH + H(+) [RHEA:13493]
Step 3 of 4: dihydroxy-acid dehydratase (EC 4.2.1.9). Genes: ilvD (ET989_11310, A0A4Q9KDL0)
  (2R)-2,3-dihydroxy-3-methylbutanoate = 3-methyl-2-oxobutanoate + H2O [RHEA:24809]
  (2R,3R)-2,3-dihydroxy-3-methylpentanoate = (S)-3-methyl-2-oxopentanoate + H2O [RHEA:27694]
Step 4 of 4: branched-chain-amino-acid transaminase (EC 2.6.1.42). Genes: ET989_14145 (A0A4Q9KCK4)
  L-valine + 2-oxoglutarate = 3-methyl-2-oxobutanoate + L-glutamate [RHEA:24813]
  L-leucine + 2-oxoglutarate = 4-methyl-2-oxopentanoate + L-glutamate [RHEA:18321]
  L-isoleucine + 2-oxoglutarate = (S)-3-methyl-2-oxopentanoate + L-glutamate [RHEA:24801]
